Fatty acid biosynthesis - Usitatibacter rugosus
KEGG pathway uru00061
Organism: Usitatibacter rugosus (Prokaryotes > Bacteria > Betaproteobacteria > Usitatibacter)
Derived from the reference map by orthology, which does not show that the pathway is active here.
Class: Metabolism > Lipid metabolism

Fatty acid biosynthesis, elongation (module M00083, complete in this genome)
1. Acetyl-[acyl-carrier protein] + Malonyl-[acyl-carrier protein] => Acetoacetyl-[acp]. Acetyl-[acyl-carrier protein] + Malonyl-[acyl-carrier protein] <=> Acetoacetyl-[acp] + CO2 + Acyl-carrier protein (R04355, EC 2.3.1.179, 2.3.1.41). Catalysed by 3-oxoacyl-[acyl-carrier-protein] synthase I: DSM104443_02853; 3-oxoacyl-[acyl-carrier-protein] synthase II: fabF (DSM104443_02194).
2. Acetoacetyl-[acp] <=> (3R)-3-Hydroxybutanoyl-[acyl-carrier protein]. (3R)-3-Hydroxybutanoyl-[acyl-carrier protein] + NADP+ <=> Acetoacetyl-[acp] + NADPH + H+ (R04533, EC 1.1.1.100). Catalysed by 3-oxoacyl-[acyl-carrier protein] reductase: DSM104443_01095, fabG_1 (DSM104443_01195), fabG_2 (DSM104443_02196).
3. (3R)-3-Hydroxybutanoyl-[acyl-carrier protein] <=> But-2-enoyl-[acyl-carrier protein]. (3R)-3-Hydroxybutanoyl-[acyl-carrier protein] <=> But-2-enoyl-[acyl-carrier protein] + H2O (R04428, EC 4.2.1.59). Catalysed by 3-hydroxyacyl-[acyl-carrier-protein] dehydratase: fabZ (DSM104443_01041).
4. But-2-enoyl-[acyl-carrier protein] <=> Butyryl-[acp]. Butyryl-[acp] + NAD+ <=> But-2-enoyl-[acyl-carrier protein] + NADH + H+ (R04429, EC 1.3.1.9). Catalysed by enoyl-[acyl-carrier protein] reductase I: fabI (DSM104443_02745). Alternatively: Butyryl-[acp] + NADP+ <=> But-2-enoyl-[acyl-carrier protein] + NADPH + H+ (R04430, EC 1.3.1.10). Catalysed by enoyl-[acyl-carrier protein] reductase I: fabI.
5. Butyryl-[acp] + Malonyl-[acyl-carrier protein] => 3-Oxohexanoyl-[acp]. Butyryl-[acp] + Malonyl-[acyl-carrier protein] <=> 3-Oxohexanoyl-[acp] + CO2 + Acyl-carrier protein (R04952, EC 2.3.1.179, 2.3.1.41). Catalysed by 3-oxoacyl-[acyl-carrier-protein] synthase I: DSM104443_02853; 3-oxoacyl-[acyl-carrier-protein] synthase II: fabF.
6. 3-Oxohexanoyl-[acp] <=> (3R)-3-Hydroxyhexanoyl-[acyl-carrier protein]. (3R)-3-Hydroxyhexanoyl-[acyl-carrier protein] + NADP+ <=> 3-Oxohexanoyl-[acp] + NADPH + H+ (R04953, EC 1.1.1.100). Catalysed by 3-oxoacyl-[acyl-carrier protein] reductase: DSM104443_01095, fabG_1, fabG_2.
7. (3R)-3-Hydroxyhexanoyl-[acyl-carrier protein] <=> trans-Hex-2-enoyl-[acp]. (3R)-3-Hydroxyhexanoyl-[acyl-carrier protein] <=> trans-Hex-2-enoyl-[acp] + H2O (R04954, EC 4.2.1.59). Catalysed by 3-hydroxyacyl-[acyl-carrier-protein] dehydratase: fabZ.
8. trans-Hex-2-enoyl-[acp] <=> Hexanoyl-[acp]. Hexanoyl-[acp] + NAD+ <=> trans-Hex-2-enoyl-[acp] + NADH + H+ (R04955, EC 1.3.1.9). Catalysed by enoyl-[acyl-carrier protein] reductase I: fabI. Alternatively: Hexanoyl-[acp] + NADP+ <=> trans-Hex-2-enoyl-[acp] + NADPH + H+ (R04956, EC 1.3.1.10). Catalysed by enoyl-[acyl-carrier protein] reductase I: fabI.
9. Hexanoyl-[acp] + Malonyl-[acyl-carrier protein] => 3-Oxooctanoyl-[acp]. Hexanoyl-[acp] + Malonyl-[acyl-carrier protein] <=> 3-Oxooctanoyl-[acp] + CO2 + Acyl-carrier protein (R04957, EC 2.3.1.179, 2.3.1.41). Catalysed by 3-oxoacyl-[acyl-carrier-protein] synthase I: DSM104443_02853; 3-oxoacyl-[acyl-carrier-protein] synthase II: fabF.
10. 3-Oxooctanoyl-[acp] <=> (3R)-3-Hydroxyoctanoyl-[acyl-carrier protein]. (3R)-3-Hydroxyoctanoyl-[acyl-carrier protein] + NADP+ <=> 3-Oxooctanoyl-[acp] + NADPH + H+ (R04536, EC 1.1.1.100). Catalysed by 3-oxoacyl-[acyl-carrier protein] reductase: DSM104443_01095, fabG_1, fabG_2.
11. (3R)-3-Hydroxyoctanoyl-[acyl-carrier protein] <=> trans-Oct-2-enoyl-[acp]. (3R)-3-Hydroxyoctanoyl-[acyl-carrier protein] <=> trans-Oct-2-enoyl-[acp] + H2O (R04537, EC 4.2.1.59). Catalysed by 3-hydroxyacyl-[acyl-carrier-protein] dehydratase: fabZ.
12. trans-Oct-2-enoyl-[acp] <=> Octanoyl-[acp]. Octanoyl-[acp] + NAD+ <=> trans-Oct-2-enoyl-[acp] + NADH + H+ (R04958, EC 1.3.1.9). Catalysed by enoyl-[acyl-carrier protein] reductase I: fabI. Alternatively: Octanoyl-[acp] + NADP+ <=> trans-Oct-2-enoyl-[acp] + NADPH + H+ (R04959, EC 1.3.1.10). Catalysed by enoyl-[acyl-carrier protein] reductase I: fabI.
13. Octanoyl-[acp] + Malonyl-[acyl-carrier protein] => 3-Oxodecanoyl-[acp]. Octanoyl-[acp] + Malonyl-[acyl-carrier protein] <=> 3-Oxodecanoyl-[acp] + CO2 + Acyl-carrier protein (R04960, EC 2.3.1.179, 2.3.1.41). Catalysed by 3-oxoacyl-[acyl-carrier-protein] synthase I: DSM104443_02853; 3-oxoacyl-[acyl-carrier-protein] synthase II: fabF.
14. 3-Oxodecanoyl-[acp] <=> (3R)-3-Hydroxydecanoyl-[acyl-carrier protein]. (3R)-3-Hydroxydecanoyl-[acyl-carrier protein] + NADP+ <=> 3-Oxodecanoyl-[acp] + NADPH (R04534, EC 1.1.1.100). Catalysed by 3-oxoacyl-[acyl-carrier protein] reductase: DSM104443_01095, fabG_1, fabG_2.
15. (3R)-3-Hydroxydecanoyl-[acyl-carrier protein] <=> trans-Dec-2-enoyl-[acp]. (3R)-3-Hydroxydecanoyl-[acyl-carrier protein] <=> trans-Dec-2-enoyl-[acp] + H2O (R04535, EC 4.2.1.59). Catalysed by 3-hydroxyacyl-[acyl-carrier-protein] dehydratase: fabZ.
16. trans-Dec-2-enoyl-[acp] <=> Decanoyl-[acp]. Decanoyl-[acp] + NAD+ <=> trans-Dec-2-enoyl-[acp] + NADH + H+ (R04961, EC 1.3.1.9). Catalysed by enoyl-[acyl-carrier protein] reductase I: fabI. Alternatively: Decanoyl-[acp] + NADP+ <=> trans-Dec-2-enoyl-[acp] + NADPH + H+ (R04962, EC 1.3.1.10). Catalysed by enoyl-[acyl-carrier protein] reductase I: fabI.
17. Decanoyl-[acp] + Malonyl-[acyl-carrier protein] => 3-Oxododecanoyl-[acp]. Decanoyl-[acp] + Malonyl-[acyl-carrier protein] <=> 3-Oxododecanoyl-[acp] + CO2 + Acyl-carrier protein (R04963, EC 2.3.1.179, 2.3.1.41). Catalysed by 3-oxoacyl-[acyl-carrier-protein] synthase I: DSM104443_02853; 3-oxoacyl-[acyl-carrier-protein] synthase II: fabF.
18. 3-Oxododecanoyl-[acp] <=> (3R)-3-Hydroxydodecanoyl-[acyl-carrier protein]. (3R)-3-Hydroxydodecanoyl-[acyl-carrier protein] + NADP+ <=> 3-Oxododecanoyl-[acp] + NADPH + H+ (R04964, EC 1.1.1.100). Catalysed by 3-oxoacyl-[acyl-carrier protein] reductase: DSM104443_01095, fabG_1, fabG_2.
19. (3R)-3-Hydroxydodecanoyl-[acyl-carrier protein] <=> trans-Dodec-2-enoyl-[acp]. (3R)-3-Hydroxydodecanoyl-[acyl-carrier protein] <=> trans-Dodec-2-enoyl-[acp] + H2O (R04965, EC 4.2.1.59). Catalysed by 3-hydroxyacyl-[acyl-carrier-protein] dehydratase: fabZ.
20. trans-Dodec-2-enoyl-[acp] <=> Dodecanoyl-[acyl-carrier protein]. Dodecanoyl-[acyl-carrier protein] + NAD+ <=> trans-Dodec-2-enoyl-[acp] + NADH + H+ (R04724, EC 1.3.1.9). Catalysed by enoyl-[acyl-carrier protein] reductase I: fabI. Alternatively: Dodecanoyl-[acyl-carrier protein] + NADP+ <=> trans-Dodec-2-enoyl-[acp] + NADPH + H+ (R04725, EC 1.3.1.10). Catalysed by enoyl-[acyl-carrier protein] reductase I: fabI.
21. Dodecanoyl-[acyl-carrier protein] + Malonyl-[acyl-carrier protein] => 3-Oxotetradecanoyl-[acp]. Dodecanoyl-[acyl-carrier protein] + Malonyl-[acyl-carrier protein] <=> 3-Oxotetradecanoyl-[acp] + CO2 + Acyl-carrier protein (R04726, EC 2.3.1.179, 2.3.1.41). Catalysed by 3-oxoacyl-[acyl-carrier-protein] synthase I: DSM104443_02853; 3-oxoacyl-[acyl-carrier-protein] synthase II: fabF.
22. 3-Oxotetradecanoyl-[acp] <=> (3R)-3-Hydroxytetradecanoyl-[acyl-carrier protein]. (3R)-3-Hydroxytetradecanoyl-[acyl-carrier protein] + NADP+ <=> 3-Oxotetradecanoyl-[acp] + NADPH + H+ (R04566, EC 1.1.1.100). Catalysed by 3-oxoacyl-[acyl-carrier protein] reductase: DSM104443_01095, fabG_1, fabG_2.
23. (3R)-3-Hydroxytetradecanoyl-[acyl-carrier protein] <=> trans-Tetradec-2-enoyl-[acp]. (3R)-3-Hydroxytetradecanoyl-[acyl-carrier protein] <=> trans-Tetradec-2-enoyl-[acp] + H2O (R04568, EC 4.2.1.59). Catalysed by 3-hydroxyacyl-[acyl-carrier-protein] dehydratase: fabZ.
24. trans-Tetradec-2-enoyl-[acp] <=> Tetradecanoyl-[acp]. Tetradecanoyl-[acp] + NAD+ <=> trans-Tetradec-2-enoyl-[acp] + NADH + H+ (R04966, EC 1.3.1.9). Catalysed by enoyl-[acyl-carrier protein] reductase I: fabI. Alternatively: Tetradecanoyl-[acp] + NADP+ <=> trans-Tetradec-2-enoyl-[acp] + NADPH + H+ (R04967, EC 1.3.1.10). Catalysed by enoyl-[acyl-carrier protein] reductase I: fabI.
25. Tetradecanoyl-[acp] + Malonyl-[acyl-carrier protein] => 3-Oxohexadecanoyl-[acp]. Tetradecanoyl-[acp] + Malonyl-[acyl-carrier protein] <=> 3-Oxohexadecanoyl-[acp] + CO2 + Acyl-carrier protein (R04968, EC 2.3.1.179, 2.3.1.41). Catalysed by 3-oxoacyl-[acyl-carrier-protein] synthase I: DSM104443_02853; 3-oxoacyl-[acyl-carrier-protein] synthase II: fabF.
26. 3-Oxohexadecanoyl-[acp] <=> (3R)-3-Hydroxypalmitoyl-[acyl-carrier protein]. (3R)-3-Hydroxypalmitoyl-[acyl-carrier protein] + NADP+ <=> 3-Oxohexadecanoyl-[acp] + NADPH + H+ (R04543, EC 1.1.1.100). Catalysed by 3-oxoacyl-[acyl-carrier protein] reductase: DSM104443_01095, fabG_1, fabG_2.
27. (3R)-3-Hydroxypalmitoyl-[acyl-carrier protein] <=> trans-Hexadec-2-enoyl-[acp]. (3R)-3-Hydroxypalmitoyl-[acyl-carrier protein] <=> trans-Hexadec-2-enoyl-[acp] + H2O (R04544, EC 4.2.1.59). Catalysed by 3-hydroxyacyl-[acyl-carrier-protein] dehydratase: fabZ.
28. trans-Hexadec-2-enoyl-[acp] <=> Hexadecanoyl-[acp]. Hexadecanoyl-[acp] + NAD+ <=> trans-Hexadec-2-enoyl-[acp] + NADH + H+ (R04969, EC 1.3.1.9). Catalysed by enoyl-[acyl-carrier protein] reductase I: fabI. Alternatively: Hexadecanoyl-[acp] + NADP+ <=> trans-Hexadec-2-enoyl-[acp] + NADPH + H+ (R04970, EC 1.3.1.10). Catalysed by enoyl-[acyl-carrier protein] reductase I: fabI.

Fatty acid biosynthesis, initiation (module M00082, complete in this genome)
1. Acetyl-CoA <=> Malonyl-CoA. ATP + Acetyl-CoA + HCO3- <=> ADP + Orthophosphate + Malonyl-CoA (R00742, EC 6.4.1.2). Catalysed by acetyl-CoA carboxylase, biotin carboxylase subunit: accC (DSM104443_04222); acetyl-CoA carboxylase carboxyl transferase subunit alpha: accA (DSM104443_02836); acetyl-CoA carboxylase carboxyl transferase subunit beta: accD (DSM104443_01584); acetyl-CoA carboxylase biotin carboxyl carrier protein: accB (DSM104443_04221).
2. Malonyl-CoA => Malonyl-[acyl-carrier protein]. Malonyl-CoA + Acyl-carrier protein <=> CoA + Malonyl-[acyl-carrier protein] (R01626, EC 2.3.1.39). Catalysed by [acyl-carrier-protein] S-malonyltransferase: fabD (DSM104443_02197), fenF (DSM104443_03008).
3. From the substrate of step 1: Acetyl-CoA => Acetyl-[acyl-carrier protein]. Reaction R01624. No gene is listed for this step.
4. Acetyl-[acyl-carrier protein] + Malonyl-[acyl-carrier protein] => Acetoacetyl-[acp]. Reaction R04355 (DSM104443_02853, fabF), as in step 1 of module M00083.
Alternative to steps 3-4: Acetyl-CoA + Malonyl-[acyl-carrier protein] => Acetoacetyl-[acp]. Acetyl-CoA + Malonyl-[acyl-carrier protein] <=> Acetoacetyl-[acp] + CoA + CO2 (R10707, EC 2.3.1.180). Catalysed by 3-oxoacyl-[acyl-carrier-protein] synthase III: fabH (DSM104443_02198).

Further reactions
Hexadecanoic acid => Palmitoyl-CoA. ATP + Hexadecanoic acid + CoA <=> AMP + Palmitoyl-CoA + Diphosphate (R01280, EC 6.2.1.3). Catalysed by long-chain-fatty-acid---CoA ligase: DSM104443_00757, DSM104443_01943, fadD_1 (DSM104443_02169), fadD_2 (DSM104443_02316).
Acyl-[acyl-carrier protein] + Malonyl-[acyl-carrier protein] => 3-Oxoacyl-[acyl-carrier protein]. Acyl-[acyl-carrier protein] + Malonyl-[acyl-carrier protein] <=> 3-Oxoacyl-[acyl-carrier protein] + CO2 + Acyl-carrier protein (R02768, EC 2.3.1.179, 2.3.1.41). Catalysed by 3-oxoacyl-[acyl-carrier-protein] synthase I: DSM104443_02853; 3-oxoacyl-[acyl-carrier-protein] synthase II: fabF.
3-Oxoacyl-[acyl-carrier protein] <=> (3R)-3-Hydroxyacyl-[acyl-carrier protein]. (3R)-3-Hydroxyacyl-[acyl-carrier protein] + NADP+ <=> 3-Oxoacyl-[acyl-carrier protein] + NADPH + H+ (R02767, EC 1.1.1.100). Catalysed by 3-oxoacyl-[acyl-carrier protein] reductase: DSM104443_01095, fabG_1, fabG_2.
(3R)-3-Hydroxyacyl-[acyl-carrier protein] <=> trans-2,3-Dehydroacyl-[acyl-carrier protein]. (3R)-3-Hydroxyacyl-[acyl-carrier protein] <=> trans-2,3-Dehydroacyl-[acyl-carrier protein] + H2O (R10208, EC 4.2.1.59). Catalysed by 3-hydroxyacyl-[acyl-carrier-protein] dehydratase: fabZ.
trans-2,3-Dehydroacyl-[acyl-carrier protein] <=> Acyl-[acyl-carrier protein]. Acyl-[acyl-carrier protein] + NAD+ <=> trans-2,3-Dehydroacyl-[acyl-carrier protein] + NADH + H+ (R01403, EC 1.3.1.9). Catalysed by enoyl-[acyl-carrier protein] reductase I: fabI.
trans-2,3-Dehydroacyl-[acyl-carrier protein] <=> Acyl-[acyl-carrier protein]. Acyl-[acyl-carrier protein] + NADP+ <=> trans-2,3-Dehydroacyl-[acyl-carrier protein] + NADPH + H+ (R01404, EC 1.3.1.10). Catalysed by enoyl-[acyl-carrier protein] reductase I: fabI.
Hexadecanoyl-[acp] + Malonyl-[acyl-carrier protein] => 3-Oxostearoyl-[acp]. Hexadecanoyl-[acp] + Malonyl-[acyl-carrier protein] <=> 3-Oxostearoyl-[acp] + Acyl-carrier protein + CO2 (R07762, EC 2.3.1.179, 2.3.1.41). Catalysed by 3-oxoacyl-[acyl-carrier-protein] synthase I: DSM104443_02853; 3-oxoacyl-[acyl-carrier-protein] synthase II: fabF.
3-Oxostearoyl-[acp] <=> (3R)-3-Hydroxyoctadecanoyl-[acyl-carrier protein]. 3-Oxostearoyl-[acp] + NADPH + H+ <=> (3R)-3-Hydroxyoctadecanoyl-[acyl-carrier protein] + NADP+ (R07763, EC 1.1.1.100). Catalysed by 3-oxoacyl-[acyl-carrier protein] reductase: DSM104443_01095, fabG_1, fabG_2.
(3R)-3-Hydroxyoctadecanoyl-[acyl-carrier protein] <=> (2E)-Octadecenoyl-[acp]. (3R)-3-Hydroxyoctadecanoyl-[acyl-carrier protein] <=> (2E)-Octadecenoyl-[acp] + H2O (R07764, EC 2.3.1.-, 4.2.1.-). Catalysed by 3-hydroxyacyl-[acyl-carrier-protein] dehydratase: fabZ.
(2E)-Octadecenoyl-[acp] <=> Octadecanoyl-[acyl-carrier protein]. (2E)-Octadecenoyl-[acp] + NADH + H+ <=> Octadecanoyl-[acyl-carrier protein] + NAD+ (R07765, EC 1.3.1.9). Catalysed by enoyl-[acyl-carrier protein] reductase I: fabI.
Long-chain fatty acid => Long-chain acyl-CoA. ATP + Long-chain fatty acid + CoA <=> AMP + Diphosphate + Long-chain acyl-CoA (R00390, EC 6.2.1.3). Catalysed by long-chain-fatty-acid---CoA ligase: DSM104443_00757, DSM104443_01943, fadD_1, fadD_2.

Compounds on the reference map, across all species
Acetyl-CoA; Malonyl-CoA; Palmitoyl-CoA; Acyl-[acyl-carrier protein]; Acyl-carrier protein; Hexadecanoic acid; Malonate; Long-chain fatty acid; 3-Oxoacyl-[acyl-carrier protein]; trans-2,3-Dehydroacyl-[acyl-carrier protein]; (9Z)-Octadecenoic acid; Oleoyl-[acyl-carrier protein]; Malonyl-[acyl-carrier protein]; (3R)-3-Hydroxyacyl-[acyl-carrier protein]; Octadecanoic acid; Decanoic acid; Dodecanoic acid; Long-chain acyl-CoA; Acetyl-[acyl-carrier protein]; Octadecanoyl-[acyl-carrier protein]; cis-Dec-3-enoyl-[acp]; But-2-enoyl-[acyl-carrier protein]; (3R)-3-Hydroxybutanoyl-[acyl-carrier protein]; (3R)-3-Hydroxydecanoyl-[acyl-carrier protein]; (3R)-3-Hydroxyoctanoyl-[acyl-carrier protein]; (3R)-3-Hydroxypalmitoyl-[acyl-carrier protein]; (3R)-3-Hydroxytetradecanoyl-[acyl-carrier protein]; Dodecanoyl-[acyl-carrier protein]; Acetoacetyl-[acp]; Butyryl-[acp]; 3-Oxohexanoyl-[acp]; (3R)-3-Hydroxyhexanoyl-[acyl-carrier protein]; trans-Hex-2-enoyl-[acp]; Hexanoyl-[acp]; 3-Oxooctanoyl-[acp]; trans-Oct-2-enoyl-[acp]; Octanoyl-[acp]; 3-Oxodecanoyl-[acp]; trans-Dec-2-enoyl-[acp]; Decanoyl-[acp]; 3-Oxododecanoyl-[acp]; (3R)-3-Hydroxydodecanoyl-[acyl-carrier protein]; trans-Dodec-2-enoyl-[acp]; 3-Oxotetradecanoyl-[acp]; trans-Tetradec-2-enoyl-[acp]; Tetradecanoyl-[acp]; 3-Oxohexadecanoyl-[acp]; trans-Hexadec-2-enoyl-[acp]; Hexadecanoyl-[acp]; Octanoic acid; Tetradecanoic acid; (9Z)-Hexadecenoic acid; 3-Oxostearoyl-[acp]; (3R)-3-Hydroxyoctadecanoyl-[acyl-carrier protein]; (2E)-Octadecenoyl-[acp]; Hexadecenoyl-[acyl-carrier protein]; Long-chain acyl-[acyl-carrier protein]; n-7 Unsaturated acyl-[acyl-carrier protein]

Modules complete in this genome
beta-Oxidation, acyl-CoA synthesis (M00086)
Fatty acid biosynthesis, initiation (M00082)
Fatty acid biosynthesis, elongation (M00083)

Related pathways
Citrate cycle (TCA cycle); Fatty acid degradation; Mycolic acid biosynthesis; beta-Alanine metabolism; Glycerolipid metabolism; Glycerophospholipid metabolism; Pyruvate metabolism; Lipoic acid metabolism
